Organism: Candida dubliniensis CD36. Proteins placed by automatic annotation (unreviewed entries).

Sub-pathway: 4-aminobenzoate from chorismate
Step 1 of 2: aminodeoxychorismate synthase (EC 2.6.1.85). Genes: Cd36_44950 (B9WGI8)
  chorismate + L-glutamine = 4-amino-4-deoxychorismate + L-glutamate [RHEA:11672]

Sub-pathway: 7,8-dihydrofolate from 2-amino-4-hydroxy-6-hydroxymethyl-7,8-dihydropteridine diphosphate and 4-aminobenzoate
Step 1 of 2: dihydropteroate synthase (EC 2.5.1.15); 2-amino-4-hydroxy-6-hydroxymethyldihydropteridine diphosphokinase (EC 2.7.6.3); dihydroneopterin aldolase (EC 4.1.2.25). Genes: Cd36_51690 (B9WHB0)
  (7,8-dihydropterin-6-yl)methyl diphosphate + 4-aminobenzoate = 7,8-dihydropteroate + diphosphate [RHEA:19949]
  6-hydroxymethyl-7,8-dihydropterin + ATP = (7,8-dihydropterin-6-yl)methyl diphosphate + AMP + H(+) [RHEA:11412]
  7,8-dihydroneopterin = 6-hydroxymethyl-7,8-dihydropterin + glycolaldehyde [RHEA:10540]

Not placed at a step:
Other members. Genes: DFR1 (Cd36_72780, B9WKH7)

Pathway: tetrahydrofolate biosynthesis (cofactor biosynthesis) in Candida dubliniensis CD36.
